Organism: Rubrivivax rivuli. Proteins placed by automatic annotation (unreviewed entries).

Sub-pathway: N-formimidoyl-L-glutamate from L-histidine
Step 1 of 3: histidine ammonia-lyase (EC 4.3.1.3). Genes: hutH (EOE66_17615, A0A437RCG8)
  L-histidine = trans-urocanate + NH4(+) [RHEA:21232]
Step 2 of 3: urocanate hydratase (EC 4.2.1.49). Genes: hutU (EOE66_17610, A0A437RCK0)
  4-imidazolone-5-propanoate = trans-urocanate + H2O [RHEA:13101]
Step 3 of 3: imidazolonepropionase (EC 3.5.2.7). Genes: hutI (EOE66_17595, A0A437RCG2)
  4-imidazolone-5-propanoate + H2O = N-formimidoyl-L-glutamate [RHEA:23660]

Pathway: L-histidine degradation into L-glutamate (amino-acid degradation) in Rubrivivax rivuli.
